# OPUNC05G19220 targets (part 3 of 6)

Organism: Oryza punctata
Source: PlantRegMap
Method: promoter scan with the factor's binding motif, no further support

Genes with the motif in their promoter, continued:
OPUNC05G11120, OPUNC10G03380, OPUNC08G08570, OPUNC02G19170, OPUNC03G32550, OPUNC08G14410, OPUNC11G01460, OPUNC11G03120, OPUNC03G34780, OPUNC08G19180, OPUNC03G32070, OPUNC09G18470, OPUNC04G21460, OPUNC01G34630, OPUNC09G13060, OPUNC02G19480, OPUNC08G03730, OPUNC08G07930, OPUNC07G23450, OPUNC06G10050, OPUNC09G03260, OPUNC01G08220, OPUNC02G12910, OPUNC08G09590, OPUNC06G18610,
OPUNC04G18260, OPUNC11G18240, EPlOPUG00000003919, OPUNC03G18050, OPUNC02G22100, OPUNC01G28500, OPUNC01G34040, OPUNC08G04270, OPUNC06G23700, OPUNC03G05520, OPUNC07G15910, OPUNC04G22810, OPUNC02G02490, OPUNC05G23440, OPUNC07G18120, OPUNC03G24770, OPUNC12G03610, OPUNC08G17950, OPUNC05G17370, EPlOPUG00000004846, OPUNC03G04810, OPUNC08G17100, OPUNC03G28700, OPUNC08G01360, OPUNC03G23710,
OPUNC03G07170, OPUNC07G08370, OPUNC01G03470, OPUNC06G14210, OPUNC04G06440, OPUNC06G19980, OPUNC01G09190, OPUNC01G40030, OPUNC10G06930, OPUNC08G18170, OPUNC06G19340, OPUNC10G09840, OPUNC01G31670, OPUNC01G01560, OPUNC03G14310, OPUNC08G08660, OPUNC12G00630, OPUNC07G23020, OPUNC08G01580, OPUNC01G31110, EPlOPUG00000001512, OPUNC02G12550, OPUNC02G24040, OPUNC09G17560, OPUNC02G04170,
OPUNC04G24100, OPUNC02G25060, OPUNC03G21910, OPUNC08G05290, OPUNC06G07570, OPUNC06G19770, OPUNC10G10830, OPUNC09G03010, OPUNC03G05210, OPUNC02G02010, EPlOPUG00000004841, OPUNC07G23630, OPUNC01G39060, OPUNC06G18520, OPUNC04G00650, OPUNC06G07280, OPUNC05G23980, OPUNC04G07120, OPUNC10G06270, OPUNC07G02450, OPUNC11G15780, OPUNC04G15230, OPUNC08G18740, OPUNC03G19860, OPUNC06G20830,
OPUNC04G01460, OPUNC01G18940, OPUNC08G18640, OPUNC03G17710, OPUNC07G18750, OPUNC08G02330, OPUNC12G02090, OPUNC12G12050, OPUNC01G08320, OPUNC06G11060, OPUNC07G00220, OPUNC06G08890, OPUNC08G00550, OPUNC09G03300, OPUNC09G17340, OPUNC10G10420, OPUNC01G25190, OPUNC04G08690, EPlOPUG00000003439, OPUNC04G25610, OPUNC01G10280, OPUNC12G00420, OPUNC12G15800, OPUNC01G20380, OPUNC08G05160,
OPUNC03G08390, OPUNC07G18550, OPUNC06G00810, OPUNC05G16970, OPUNC01G37640, OPUNC02G10200, OPUNC08G05980, OPUNC08G12460, OPUNC06G14820, OPUNC03G22450, OPUNC09G08600, OPUNC11G08720, OPUNC09G06210, OPUNC11G13410, OPUNC01G41920, OPUNC04G25160, OPUNC04G03970, OPUNC03G18720, OPUNC08G20450, OPUNC12G15330, OPUNC02G06120, OPUNC07G12240, OPUNC07G01350, OPUNC06G19250, OPUNC03G13180,
OPUNC04G11370, OPUNC08G09930, OPUNC03G35010, OPUNC06G09220, OPUNC05G08830, OPUNC10G06650, OPUNC12G03180, OPUNC07G22190, OPUNC03G05110, OPUNC02G03730, OPUNC12G14830, OPUNC10G06890, OPUNC07G07000, OPUNC02G06070, EPlOPUG00000000705, OPUNC01G44210, OPUNC10G01930, OPUNC01G43320, OPUNC07G05190, OPUNC01G22880, OPUNC04G09050, OPUNC02G15230, OPUNC04G25680, OPUNC01G16160, OPUNC12G17220,
OPUNC05G22710, OPUNC08G21810, OPUNC01G33390, OPUNC03G03430, OPUNC12G01480, OPUNC07G04270, OPUNC09G03680, OPUNC02G31660, OPUNC10G06490, OPUNC04G24720, OPUNC01G12830, OPUNC12G02330, OPUNC05G10130, OPUNC03G29080, OPUNC02G18840, OPUNC06G20680, OPUNC02G34810, OPUNC09G10400, OPUNC01G40790, OPUNC11G16440, OPUNC01G06970, OPUNC05G10360, OPUNC06G22110, OPUNC10G09920, OPUNC06G19920,
OPUNC11G14100, OPUNC01G21820, OPUNC06G12900, OPUNC01G30660, OPUNC12G14760, OPUNC02G03090, OPUNC04G10690, OPUNC02G30830, OPUNC05G18170, OPUNC03G07360, OPUNC04G09580, OPUNC07G01260, OPUNC07G02560, OPUNC01G31440, OPUNC04G19830, OPUNC08G10650, OPUNC02G33960, OPUNC03G15970, OPUNC04G00220, OPUNC12G06740, OPUNC05G08300, OPUNC10G17880, OPUNC07G01710, OPUNC03G29270, OPUNC11G10930,
OPUNC04G07720, OPUNC12G02360, OPUNC05G16710, EPlOPUG00000001499, OPUNC04G13970, OPUNC01G42560, OPUNC11G03340, OPUNC12G15910, OPUNC01G41280, OPUNC03G20950, OPUNC01G27880, OPUNC12G03250, OPUNC02G05850, OPUNC01G08750, OPUNC05G02900, OPUNC01G36070, OPUNC05G21850, OPUNC03G01470, OPUNC05G04070, OPUNC01G07270, OPUNC07G07790, OPUNC02G02670, OPUNC01G31190, OPUNC06G07940, OPUNC10G16200,
OPUNC01G13460, OPUNC11G01950, OPUNC03G02230, OPUNC07G19790, OPUNC08G05270, OPUNC04G21250, OPUNC03G20460, OPUNC08G11420, OPUNC04G26290, OPUNC11G04820, OPUNC09G01800, OPUNC04G21820, OPUNC08G03460, OPUNC01G17910, EPlOPUG00000000618, OPUNC01G11100, OPUNC10G00540, OPUNC05G13200, OPUNC06G24070, OPUNC01G30930, OPUNC06G03460, OPUNC02G10710, OPUNC02G21650, OPUNC05G24220, OPUNC03G07470,
OPUNC05G07520, OPUNC05G22480, OPUNC07G20910, OPUNC08G10480, OPUNC01G35220, OPUNC05G17260, OPUNC08G00720, OPUNC12G10250, OPUNC02G15640, OPUNC02G11000, OPUNC05G18770, OPUNC01G30300, OPUNC09G11430, OPUNC11G00440, OPUNC03G00700, OPUNC06G01820, OPUNC01G29920, OPUNC01G34750, OPUNC12G00230, OPUNC04G26690, OPUNC03G20520, OPUNC07G19820, OPUNC08G18350, OPUNC03G22700, OPUNC08G01820,
OPUNC03G35470, OPUNC06G10190, OPUNC01G43810, OPUNC01G34250, OPUNC11G06930, OPUNC09G10300, OPUNC07G20590, OPUNC10G00730, OPUNC02G33540, OPUNC05G04550, OPUNC01G13860, OPUNC02G00670, OPUNC07G07660, OPUNC01G13540, OPUNC12G16520, OPUNC03G00790, OPUNC09G15280, OPUNC02G29210, OPUNC04G14240, OPUNC12G06630, OPUNC09G03820, OPUNC05G23450, OPUNC01G01250, OPUNC04G08120, OPUNC07G20470,
OPUNC02G25350, OPUNC01G26040, OPUNC11G19410, OPUNC05G03670, OPUNC12G07220, OPUNC03G07460, OPUNC12G01550, OPUNC08G04630, OPUNC09G08930, OPUNC01G16980, OPUNC02G21320, OPUNC10G02020, EPlOPUG00000000544, OPUNC04G28280, OPUNC02G01580, OPUNC03G18830, OPUNC02G29590, EPlOPUG00000003913, OPUNC06G17030, OPUNC01G00180, OPUNC02G12420, OPUNC09G05810, OPUNC04G12820, OPUNC03G32810, OPUNC04G07990,
OPUNC09G15680, OPUNC03G32820, OPUNC12G02490, OPUNC02G12610, OPUNC04G21190, OPUNC03G13660, OPUNC01G28270, OPUNC12G06510, OPUNC03G00580, OPUNC08G10700, OPUNC05G16300, OPUNC06G05900, OPUNC01G26780, OPUNC05G20350, OPUNC10G11390, OPUNC12G08430, OPUNC03G01390, OPUNC12G12810, OPUNC02G15830, OPUNC06G19130, OPUNC02G00030, OPUNC01G32780, OPUNC04G18350, OPUNC01G31960, OPUNC11G11960,
OPUNC06G01390, OPUNC07G00570, OPUNC11G03920, OPUNC07G24760, OPUNC12G07560, OPUNC01G39560, OPUNC01G34570, OPUNC04G25930, OPUNC05G03640, OPUNC05G19140, OPUNC06G19960, EPlOPUG00000002132, OPUNC06G06230, OPUNC06G13740, OPUNC02G09130, OPUNC03G03770, OPUNC12G17820, OPUNC06G13550, OPUNC02G17800, EPlOPUG00000002851, OPUNC02G02000, OPUNC10G10690, OPUNC01G13210, OPUNC10G14410, OPUNC11G11760,
OPUNC03G08230, OPUNC02G27630, OPUNC12G06140, OPUNC01G39420, OPUNC01G11370, OPUNC01G05380, OPUNC10G07690, OPUNC11G18220, OPUNC07G18680, OPUNC02G29760, OPUNC06G16000, OPUNC01G09830, OPUNC03G38850, OPUNC07G19450, OPUNC01G26450, OPUNC12G05020, OPUNC09G07280, OPUNC02G25170, OPUNC10G09190, OPUNC04G24200, OPUNC03G00110, OPUNC03G13100, OPUNC03G21300, OPUNC03G13610, OPUNC09G04740,
EPlOPUG00000004300, OPUNC03G30710, OPUNC11G04540, EPlOPUG00000000528, OPUNC05G25590, OPUNC02G00340, OPUNC04G17460, OPUNC11G01470, OPUNC01G31400, OPUNC03G31470, OPUNC02G08120, OPUNC01G42620, OPUNC09G08230, OPUNC04G06530, OPUNC04G17380, OPUNC06G17790, OPUNC03G29930, OPUNC04G06420, OPUNC03G35090, OPUNC12G01630, OPUNC04G04910, OPUNC12G14930, OPUNC02G07590, OPUNC10G07270, OPUNC08G13020,
OPUNC09G16730, EPlOPUG00000003037, OPUNC03G03860, OPUNC08G16610, OPUNC03G36870, OPUNC01G11080, OPUNC01G22040, OPUNC02G05170, OPUNC06G23390, OPUNC01G21160, OPUNC01G35430, OPUNC01G02580, OPUNC10G12250, OPUNC01G09490, OPUNC01G09580, EPlOPUG00000000491, EPlOPUG00000001106, OPUNC10G09130, OPUNC01G02320, OPUNC03G01600, OPUNC11G18340, OPUNC07G02870, OPUNC02G28020, OPUNC08G10320, OPUNC03G13790,
OPUNC12G05400, OPUNC06G09140, OPUNC04G10230, EPlOPUG00000000272, OPUNC09G12920, OPUNC01G38020, OPUNC03G16690, OPUNC04G05600, OPUNC01G41690, OPUNC05G15030, OPUNC02G25730, OPUNC02G06470, OPUNC01G06390, OPUNC03G01430, OPUNC03G01010, OPUNC06G02230, OPUNC08G03540, OPUNC03G37120, OPUNC11G10890, OPUNC06G19400, OPUNC08G00340, OPUNC01G38260, OPUNC01G18520, OPUNC02G02500, OPUNC06G17610,
OPUNC11G00750, OPUNC08G08770, OPUNC02G07820, OPUNC03G16510, OPUNC05G17630, OPUNC11G15250, OPUNC11G04420, EPlOPUG00000000620, OPUNC03G18640, OPUNC05G00750, OPUNC07G09660, OPUNC02G18270, OPUNC08G15050, OPUNC11G04350, OPUNC06G02580, OPUNC01G18880, OPUNC01G41260, OPUNC03G36250, OPUNC03G31130, OPUNC09G11920, OPUNC01G02630, OPUNC01G22840, OPUNC12G06810, OPUNC06G00130, OPUNC12G02460,
OPUNC02G20510, OPUNC09G12460, OPUNC11G01760, OPUNC03G25250, OPUNC11G13700, OPUNC01G28030, OPUNC07G21880, OPUNC03G08130, OPUNC10G12930, OPUNC04G14660, OPUNC01G08860, OPUNC02G15060, OPUNC11G06070, OPUNC02G32450, OPUNC05G04650, OPUNC08G01940, OPUNC01G43400, OPUNC11G15820, EPlOPUG00000002957, OPUNC04G04980, EPlOPUG00000000656, OPUNC06G19800, OPUNC07G19410, OPUNC11G14840, OPUNC01G29090,
OPUNC04G07170, OPUNC07G25040, OPUNC02G14000, OPUNC04G14550, OPUNC10G02700, OPUNC12G17440, OPUNC02G27920, OPUNC02G23190, OPUNC08G01740, OPUNC01G41390, OPUNC02G15350, OPUNC07G12580, OPUNC03G31260, OPUNC09G17110, EPlOPUG00000004248, EPlOPUG00000004451, OPUNC11G00450, OPUNC06G17690, OPUNC04G22210, OPUNC10G04060, OPUNC11G11900, OPUNC11G13980, OPUNC09G06100, OPUNC05G02220, OPUNC10G09780,
OPUNC11G13390, OPUNC04G17320, OPUNC02G19980, OPUNC09G13350, OPUNC12G11140, OPUNC05G11980, OPUNC06G22600, OPUNC06G12550, OPUNC04G24670, OPUNC04G10930, OPUNC10G10660, OPUNC01G44010, OPUNC03G16480, OPUNC11G11590, OPUNC05G22430, OPUNC02G04920, OPUNC07G10790, OPUNC04G11480, OPUNC07G22720, OPUNC03G10390, OPUNC03G33040, OPUNC02G31940, OPUNC04G09910, OPUNC01G09010, OPUNC04G20800,
OPUNC06G11680, OPUNC08G11290, OPUNC06G16710, OPUNC01G29400, OPUNC11G17250, OPUNC12G12390, OPUNC05G02650, OPUNC01G26610, OPUNC08G13130, OPUNC05G19700, OPUNC09G09850, OPUNC03G26520, OPUNC01G22670, EPlOPUG00000001549, OPUNC03G02820, OPUNC12G14990, OPUNC01G00120, OPUNC02G06560, OPUNC07G23900, OPUNC04G19360, OPUNC02G01900, OPUNC01G33660, OPUNC08G14640, OPUNC07G21870, OPUNC05G25520,
OPUNC02G34070, OPUNC09G14810, OPUNC08G19310, OPUNC03G27410, OPUNC02G31150, OPUNC10G01010, OPUNC02G25590, OPUNC03G15060, OPUNC12G08020, OPUNC06G09730, OPUNC05G12380, OPUNC04G27070, OPUNC02G10970, OPUNC06G05280, EPlOPUG00000000386, OPUNC04G27830, OPUNC04G25650, OPUNC03G33350, OPUNC12G02430, OPUNC08G01340, OPUNC08G07990, OPUNC07G06730, OPUNC06G23260, OPUNC01G19380, OPUNC05G07810,
EPlOPUG00000001676, OPUNC07G17620, OPUNC10G06260, OPUNC09G00570, OPUNC12G10300, OPUNC02G15550, OPUNC05G15820, OPUNC02G12390, OPUNC07G14460, OPUNC05G20070, OPUNC02G28360, OPUNC04G26460, OPUNC09G15090, OPUNC06G21660, OPUNC03G17290, OPUNC02G09450, OPUNC07G12430, OPUNC09G07800, EPlOPUG00000003123, OPUNC05G01900, EPlOPUG00000000863, OPUNC05G14820, OPUNC02G28110, OPUNC03G02120, OPUNC03G30200,
OPUNC11G07170, OPUNC01G00760, OPUNC05G24420, OPUNC03G01360, OPUNC03G07180, OPUNC04G10470, OPUNC01G25890, OPUNC02G27930, OPUNC07G17430, OPUNC02G05720, OPUNC05G01440, OPUNC06G19080, OPUNC01G20520, OPUNC01G37890, OPUNC01G15050, OPUNC04G25540, OPUNC08G05960, EPlOPUG00000002849, OPUNC01G07260, OPUNC07G02150, OPUNC05G22580, OPUNC10G00670, OPUNC03G26250, OPUNC08G00140, OPUNC10G15350,
OPUNC01G00630, OPUNC02G33210, OPUNC03G22610, OPUNC01G43650, OPUNC08G20270, OPUNC08G11770, OPUNC10G09770, OPUNC08G19350, OPUNC11G17230, OPUNC01G13410, OPUNC11G09020, OPUNC02G02720, OPUNC07G21800, OPUNC03G27480, OPUNC02G03010, OPUNC08G18200, OPUNC03G26820, OPUNC01G43610, OPUNC03G34370, OPUNC04G12490, OPUNC06G19860, OPUNC11G04060, OPUNC02G15040, OPUNC08G18310, OPUNC05G03390,
OPUNC11G18230, OPUNC01G10490, OPUNC02G00790, OPUNC07G08680, OPUNC08G12080, OPUNC12G14810, OPUNC06G19780, OPUNC05G19340, OPUNC03G16130, OPUNC11G16020, OPUNC01G09820, OPUNC09G00480, OPUNC02G11300, OPUNC09G14710, OPUNC02G07210, OPUNC06G20430, OPUNC06G03410, OPUNC08G04280, OPUNC11G05870, OPUNC09G02440, OPUNC04G15240, OPUNC02G09600, OPUNC06G24950, OPUNC07G24110, OPUNC10G08440,
OPUNC11G07020, OPUNC07G23320, OPUNC01G07680, OPUNC11G11230, OPUNC11G00490, OPUNC10G06180, EPlOPUG00000001656, OPUNC12G14210, EPlOPUG00000002941, OPUNC06G06300, OPUNC10G17570, OPUNC08G07940, OPUNC11G06940, OPUNC02G22690, OPUNC02G28970, OPUNC11G12600, OPUNC01G01170, OPUNC03G00370, OPUNC08G06030, OPUNC09G08830, OPUNC07G00190, OPUNC03G01740, OPUNC05G24880, OPUNC02G26320, OPUNC04G22600,
OPUNC03G11610, OPUNC03G09540, OPUNC11G15460, OPUNC03G37190, OPUNC03G13880, OPUNC10G18070, OPUNC05G12290, OPUNC05G04710, OPUNC04G07660, EPlOPUG00000004173, OPUNC03G17460, OPUNC05G16980, OPUNC09G08470, OPUNC09G08570, OPUNC11G05960, OPUNC12G03420, OPUNC01G29790, OPUNC08G03450, OPUNC01G44450, OPUNC12G01330, OPUNC11G20150, OPUNC10G10680, OPUNC01G30250, OPUNC03G23500, OPUNC02G32170,
OPUNC02G03770, OPUNC04G21870, OPUNC12G16720, OPUNC03G29980, OPUNC09G15870, OPUNC06G08380, OPUNC09G12200, OPUNC09G12780, OPUNC03G35350, OPUNC01G02270, OPUNC02G06050, OPUNC11G04220, OPUNC10G16180, OPUNC02G26460, OPUNC07G03500, OPUNC11G04720, OPUNC06G06770, OPUNC10G02200, OPUNC01G06880, OPUNC07G17120, EPlOPUG00000002025, OPUNC02G09770, OPUNC04G13320, OPUNC02G09700, OPUNC06G04870,
OPUNC07G24660, OPUNC05G03680, OPUNC07G16990, OPUNC06G03020, OPUNC07G19850, OPUNC07G24590, OPUNC03G30940, OPUNC07G03250, OPUNC06G07460, OPUNC07G03020, OPUNC09G15720, OPUNC08G03660, OPUNC03G02990, OPUNC03G23030, OPUNC06G20150, OPUNC09G09630, OPUNC07G14630, OPUNC01G04430, OPUNC04G02630, OPUNC05G12790, OPUNC02G01620, OPUNC09G18660, OPUNC11G05720, OPUNC05G06430, OPUNC08G08090,
OPUNC11G19690, OPUNC08G08300, OPUNC04G15660, OPUNC07G01520, OPUNC09G06680, OPUNC03G08980, OPUNC06G13870, OPUNC12G01690, OPUNC09G03710, OPUNC10G18130, OPUNC03G32150, OPUNC05G04020, EPlOPUG00000003633, OPUNC07G16090, OPUNC11G00340, OPUNC01G18970, OPUNC04G01070, OPUNC09G08010, OPUNC06G07840, OPUNC03G16030, OPUNC08G06860, OPUNC11G07950, OPUNC06G13030, OPUNC05G23310, OPUNC08G16670,
OPUNC01G01910, OPUNC10G07590, OPUNC07G06640, OPUNC09G08730, OPUNC02G23030, OPUNC01G36700, EPlOPUG00000001483, OPUNC08G00370, OPUNC01G43240, OPUNC02G31670, OPUNC07G18740, OPUNC06G03380, OPUNC04G17140, EPlOPUG00000002987, EPlOPUG00000002910, OPUNC05G11270, OPUNC09G06630, OPUNC08G07650, OPUNC05G24500, OPUNC12G18470, OPUNC05G22170, OPUNC08G17230, OPUNC05G04930, OPUNC04G10030, OPUNC09G04050,
OPUNC05G20420, EPlOPUG00000002549, OPUNC01G11260, OPUNC01G32310, OPUNC04G04540, OPUNC07G25550, OPUNC07G12470, OPUNC08G14450, OPUNC07G04110, OPUNC09G16030, OPUNC11G16270, OPUNC07G15170, OPUNC03G00910, OPUNC06G23280, OPUNC02G09310, OPUNC03G19870, OPUNC01G04460, OPUNC02G27590, OPUNC08G09980, OPUNC01G29710, OPUNC10G07800, OPUNC01G10650, OPUNC05G08330, OPUNC03G29390, OPUNC10G09460,
OPUNC05G06870, OPUNC03G30950, OPUNC06G22180, OPUNC08G15700, OPUNC06G06750, OPUNC03G34280, OPUNC03G10300, OPUNC12G00320, OPUNC05G06490, OPUNC09G12950, OPUNC08G13580, OPUNC05G12370, OPUNC02G20950, OPUNC04G04040, OPUNC04G23840, OPUNC03G38730, OPUNC04G26390, OPUNC10G14870, EPlOPUG00000001003, OPUNC12G14170, OPUNC01G07530, OPUNC12G13750, OPUNC11G02870, OPUNC12G18020, OPUNC11G17380,
OPUNC04G15160, OPUNC02G12860, OPUNC01G22830, OPUNC06G22580, OPUNC04G07980, OPUNC01G34380, OPUNC09G00240, OPUNC02G23560, OPUNC02G30940, OPUNC07G13000, OPUNC07G16080, OPUNC12G00470, OPUNC05G16950, OPUNC04G01040, OPUNC04G11890, OPUNC08G16620, OPUNC08G20940, OPUNC06G07240, OPUNC06G04590, OPUNC02G07810, OPUNC03G18350, OPUNC08G21320, OPUNC01G15160, OPUNC12G11130, EPlOPUG00000004608,
OPUNC04G00430, OPUNC11G14920, OPUNC01G15940, OPUNC06G25370, OPUNC06G15440, OPUNC03G14380, OPUNC10G02260, OPUNC02G22350, OPUNC02G24840, OPUNC05G01030, OPUNC04G07110, OPUNC03G05640, OPUNC07G02730, OPUNC08G01930, OPUNC10G07130, OPUNC05G04590, OPUNC07G16840, OPUNC10G17900, OPUNC01G04560, OPUNC06G05720, OPUNC07G20760, OPUNC11G06750, OPUNC07G12940, OPUNC01G35620, OPUNC03G01130,
OPUNC08G05130, OPUNC05G07540, OPUNC03G27820, OPUNC12G16420, OPUNC05G08590, EPlOPUG00000003344, OPUNC07G12280, OPUNC02G05910, OPUNC04G16570, OPUNC01G05910, OPUNC05G06800, OPUNC04G23130, EPlOPUG00000000905, OPUNC08G13790, OPUNC06G22930, OPUNC02G28100, OPUNC02G30680, OPUNC01G07620, OPUNC10G07200, OPUNC01G26200, OPUNC07G07760, OPUNC04G13990, OPUNC06G11730, OPUNC09G02390, OPUNC08G22060,
OPUNC11G09800, OPUNC10G04250, OPUNC05G20910, OPUNC11G14620, OPUNC08G08620, OPUNC10G08260, OPUNC09G14110, OPUNC08G02820, OPUNC02G08600, OPUNC12G12700, OPUNC06G08860, OPUNC07G21170, EPlOPUG00000001233, OPUNC07G10330, OPUNC09G14960, EPlOPUG00000003369, OPUNC02G32640, OPUNC08G20910, OPUNC02G04820, OPUNC03G33490, OPUNC02G22080, OPUNC11G03720, OPUNC01G39680, OPUNC01G44540, OPUNC02G00880,
OPUNC02G11620, OPUNC02G04070, OPUNC05G13350, OPUNC02G26290, OPUNC06G10280, OPUNC04G27460, OPUNC02G14890, OPUNC01G33080, OPUNC06G14870, OPUNC07G19170, OPUNC07G12870, OPUNC03G16290, OPUNC01G25520, OPUNC01G37580, OPUNC07G04500, OPUNC03G38390, OPUNC06G18630, OPUNC08G12150, OPUNC01G27210, OPUNC03G06970, OPUNC05G15310, OPUNC05G03520, OPUNC09G17320, OPUNC07G07950, OPUNC04G11470,
OPUNC02G32950, OPUNC09G14700, EPlOPUG00000003580, OPUNC10G06680, OPUNC05G01050, EPlOPUG00000004365, OPUNC11G01710, OPUNC05G19210, OPUNC08G02410, OPUNC11G07850, OPUNC06G17440, OPUNC09G14090, OPUNC08G17240, OPUNC03G13350, EPlOPUG00000002260, OPUNC06G22140, OPUNC01G20070, OPUNC12G16760, OPUNC09G15900, EPlOPUG00000001717, OPUNC08G07980, OPUNC06G05470, OPUNC08G06380, OPUNC04G28460, OPUNC01G42830,
OPUNC08G12980, OPUNC04G10280, OPUNC03G33600, OPUNC01G07990, OPUNC07G10010, OPUNC07G17990, OPUNC05G09190, OPUNC10G11500, OPUNC09G16300, OPUNC08G18000, OPUNC11G01770, OPUNC02G22510, OPUNC01G30140, OPUNC01G42840, OPUNC02G31020, OPUNC07G23720, OPUNC09G12610, OPUNC03G32000, OPUNC05G01670, OPUNC05G10580, OPUNC07G07500, OPUNC08G01660, OPUNC02G17390, OPUNC04G26790, OPUNC01G27730,
OPUNC01G41430, OPUNC12G07480, OPUNC07G24130, OPUNC03G25600, OPUNC08G14830, OPUNC10G15520, OPUNC04G15550, OPUNC07G20020, OPUNC07G21050, EPlOPUG00000001996, OPUNC10G11110, OPUNC04G27540, OPUNC09G12270, OPUNC04G28310, OPUNC12G04190, OPUNC08G09960, EPlOPUG00000004016, OPUNC01G01360, OPUNC06G12400, OPUNC06G24370, OPUNC03G32160, OPUNC05G07780, OPUNC10G04050, OPUNC07G06960, OPUNC01G28950,
OPUNC05G12450, EPlOPUG00000000598, OPUNC06G17240, OPUNC05G22530, OPUNC10G09270, OPUNC01G29440, OPUNC08G05480, OPUNC03G33230, OPUNC03G30590, OPUNC02G07170, OPUNC06G06730, OPUNC09G05670, OPUNC05G00630, OPUNC12G15870, OPUNC01G00620, OPUNC01G04670, OPUNC11G04150, OPUNC10G01390, OPUNC03G19240, OPUNC02G25030, OPUNC07G04240, OPUNC07G01960, OPUNC11G13180, OPUNC04G09360, OPUNC08G14820,
EPlOPUG00000001485, OPUNC06G08460, OPUNC01G21360, OPUNC04G10860, OPUNC10G05290, OPUNC01G23290, OPUNC09G11660, OPUNC12G13430, OPUNC03G13250, OPUNC01G23030, OPUNC01G44370, OPUNC08G20740, OPUNC04G24020, OPUNC12G16620, OPUNC05G25410, OPUNC09G03370, OPUNC05G19560, OPUNC07G00370, OPUNC05G10330, OPUNC10G16890, OPUNC07G10480, OPUNC12G15710, OPUNC03G11430, OPUNC02G10950, OPUNC03G26100,
OPUNC01G25710, OPUNC10G16720, OPUNC01G25420, OPUNC04G16600, EPlOPUG00000000255, OPUNC05G11960, OPUNC06G05090, OPUNC03G31070, OPUNC04G07010, OPUNC11G10120, OPUNC04G24570, EPlOPUG00000004657, OPUNC01G33300, OPUNC03G16350, OPUNC03G28200, OPUNC06G05370, OPUNC03G36860, OPUNC09G02470, OPUNC11G09450, OPUNC01G05130, OPUNC06G08170, OPUNC06G07050, OPUNC06G18940, OPUNC09G17410, OPUNC06G15600,
OPUNC01G06040, OPUNC02G28470, OPUNC06G19990, OPUNC07G24370, OPUNC06G11770, OPUNC06G12790, OPUNC03G18790, OPUNC05G19900, OPUNC10G00750, OPUNC06G00800, OPUNC01G27390, OPUNC06G04920, OPUNC12G16900, OPUNC07G14410, OPUNC04G11250, OPUNC08G03880, OPUNC01G24850, OPUNC10G17070, OPUNC01G21120, OPUNC09G01140, OPUNC01G36300, OPUNC02G25300, OPUNC02G08980, OPUNC04G05490, OPUNC04G12090,
EPlOPUG00000004991, OPUNC12G17610, OPUNC02G08930, OPUNC11G12890, OPUNC02G06840, OPUNC04G00800, OPUNC03G10940, OPUNC09G01270, OPUNC01G43060, OPUNC03G07330, OPUNC11G11930, OPUNC01G02680, OPUNC01G19060, OPUNC08G18040, OPUNC06G19530, OPUNC05G05900, OPUNC05G01510, OPUNC03G35980, OPUNC06G17670, OPUNC05G23370, OPUNC03G17940, OPUNC08G09380, OPUNC06G03980, OPUNC12G03060, OPUNC04G10390,
OPUNC10G10900, OPUNC02G24100, OPUNC06G00160, OPUNC01G37700, OPUNC06G19840, OPUNC06G04060, OPUNC01G44400, OPUNC04G23020, OPUNC11G07660, EPlOPUG00000000966, OPUNC02G07160, OPUNC12G12930, OPUNC12G01240, OPUNC02G05090, OPUNC03G08670, OPUNC01G37260, OPUNC09G08000, OPUNC11G01380, OPUNC10G08540, OPUNC05G17210, OPUNC03G36730, OPUNC09G04780, OPUNC07G23060, OPUNC07G22880, OPUNC02G06140,
OPUNC05G05960, OPUNC02G31630, OPUNC06G19940, OPUNC07G12950, OPUNC12G17620, EPlOPUG00000000597, OPUNC03G26040, OPUNC01G23110, OPUNC09G11540, OPUNC06G23890, OPUNC07G17950, OPUNC05G18740, OPUNC05G24330, OPUNC09G07920, OPUNC10G09620, OPUNC01G08190, OPUNC06G15780, OPUNC10G15090, EPlOPUG00000001519, OPUNC07G14860, OPUNC01G21070, OPUNC07G15960, OPUNC08G11690, OPUNC04G05160, OPUNC04G19110,
OPUNC04G25530, OPUNC04G13080, OPUNC04G11490, OPUNC01G22980, OPUNC06G03400, OPUNC01G41090, OPUNC10G12270, OPUNC05G22910, OPUNC02G25880, OPUNC08G18010, OPUNC07G19980, OPUNC04G22120, OPUNC08G19260, OPUNC12G15730, OPUNC02G10850, OPUNC06G14560, OPUNC02G12150, OPUNC11G13550, OPUNC11G06800, OPUNC03G17310, OPUNC11G08150, OPUNC03G24810, OPUNC12G07800, OPUNC03G02250, OPUNC08G09940,
OPUNC11G16290, OPUNC01G22530, OPUNC04G11570, OPUNC03G25080, OPUNC01G42300, OPUNC04G03070, OPUNC06G21780, OPUNC10G12180, OPUNC01G41130, OPUNC07G08010, OPUNC09G00790, OPUNC05G07760, OPUNC11G00530, OPUNC02G26500, OPUNC08G13320, OPUNC04G13900, OPUNC01G00980, OPUNC08G03360, OPUNC01G23160, OPUNC05G07570, OPUNC12G12800, OPUNC05G18960, OPUNC01G36450, OPUNC03G32880, OPUNC03G26700,
OPUNC03G37570, OPUNC09G17010, OPUNC03G02090, OPUNC03G30960, OPUNC03G06760, OPUNC01G26810, OPUNC12G13210, OPUNC11G19780, OPUNC12G09630, OPUNC06G24770, OPUNC02G03110, OPUNC01G22730, OPUNC07G25250, OPUNC03G31790, OPUNC07G20120, OPUNC08G11090, OPUNC01G10670, OPUNC10G10200, OPUNC12G11930, OPUNC10G11980, OPUNC12G01460, OPUNC07G03060, OPUNC10G00570, OPUNC02G34660, OPUNC03G16700,
OPUNC02G16810, OPUNC02G02120, OPUNC01G21370, OPUNC03G37080, OPUNC12G12540, OPUNC06G20490, OPUNC12G11840, OPUNC02G23620, OPUNC02G18180, OPUNC02G00260, OPUNC10G16420, OPUNC04G22930, OPUNC01G41640, OPUNC06G09690, OPUNC03G00360, OPUNC01G40900, OPUNC03G02890, OPUNC05G24600, OPUNC12G00520, OPUNC12G12180, OPUNC04G16040, OPUNC01G36090, OPUNC03G12300, OPUNC02G17810, OPUNC01G18950,
OPUNC07G00060, EPlOPUG00000002076, OPUNC12G14820, OPUNC01G27530, OPUNC01G40160, OPUNC12G10440, OPUNC01G14820, OPUNC08G01160, OPUNC12G17520, OPUNC11G07260, OPUNC09G12490, OPUNC02G20610, EPlOPUG00000000437, OPUNC07G11600, OPUNC05G25030, OPUNC06G18220, OPUNC03G00940, OPUNC01G22360, OPUNC07G14940, OPUNC03G04760, OPUNC09G16320, OPUNC12G17980, OPUNC12G18450, OPUNC07G07550, OPUNC02G33100,
OPUNC03G21850, OPUNC06G04400, OPUNC06G22940, OPUNC12G13420, OPUNC04G26850, OPUNC01G11550, OPUNC02G18420, OPUNC03G00980, OPUNC01G23180, OPUNC01G35120, OPUNC10G08970, OPUNC07G20260, OPUNC04G02180, OPUNC11G18280, OPUNC06G14890, OPUNC11G03620, OPUNC05G08900, OPUNC03G33840, OPUNC02G25950, OPUNC09G10940, OPUNC01G25990, OPUNC12G00530, OPUNC08G07310, OPUNC11G07760, OPUNC03G25880,
OPUNC08G15180, OPUNC08G07620, OPUNC02G05650, OPUNC05G23810, OPUNC11G13640, OPUNC11G03940, OPUNC02G19680, OPUNC11G14390, OPUNC08G02880, OPUNC05G03250, OPUNC02G19000, OPUNC06G17940, OPUNC04G18290, OPUNC08G06360, OPUNC01G06930, OPUNC06G05910, OPUNC09G11170, OPUNC01G25830, OPUNC03G11300, OPUNC01G07760, OPUNC01G34410, OPUNC11G17570, OPUNC02G15600, OPUNC01G00290, EPlOPUG00000000037,
OPUNC12G11680, OPUNC03G24400, OPUNC02G06570, OPUNC10G15770, OPUNC03G35500, OPUNC04G26860, OPUNC06G14470, OPUNC10G12750, OPUNC11G15220, OPUNC09G00330, OPUNC12G10580, OPUNC02G26120, OPUNC06G04470, EPlOPUG00000002422, OPUNC04G11280, OPUNC01G08820, OPUNC01G08300, OPUNC04G07790, OPUNC03G34050, OPUNC09G13680, OPUNC05G15730, OPUNC03G32010, OPUNC11G00830, OPUNC11G17190, OPUNC02G23270,
OPUNC11G09890, OPUNC08G06530, OPUNC12G03590, OPUNC01G06860, OPUNC03G16460, OPUNC03G26600, OPUNC05G15950, OPUNC03G14430, OPUNC02G22480, OPUNC05G05730, OPUNC10G12940, OPUNC09G16480, EPlOPUG00000002085, OPUNC02G06800, OPUNC06G15670, OPUNC04G04350, OPUNC08G15470, OPUNC09G00580, OPUNC03G24940, OPUNC05G10980, OPUNC02G14700, OPUNC01G26560, OPUNC03G30060, OPUNC01G11520, OPUNC03G22970,
OPUNC04G19150, OPUNC03G31630, OPUNC07G07420, OPUNC12G09890, OPUNC01G22640, OPUNC11G17660, OPUNC02G04630, OPUNC02G05870, OPUNC02G02660, OPUNC03G31730, OPUNC04G24450, OPUNC09G06780, OPUNC12G04360, OPUNC07G02930, OPUNC08G07860, OPUNC08G15890, OPUNC12G18330, EPlOPUG00000003730, OPUNC01G06560, OPUNC03G20240, OPUNC01G12700, OPUNC10G07400, OPUNC01G08200, OPUNC10G07700, OPUNC09G03900,
OPUNC03G36700, OPUNC09G06810, OPUNC04G26370, OPUNC06G24220, OPUNC01G33280, OPUNC07G08740, OPUNC04G07020, OPUNC02G33700, OPUNC01G04790, OPUNC08G17980, OPUNC01G20640, OPUNC07G22210, OPUNC05G23420, OPUNC01G02960, OPUNC05G20880, OPUNC01G02020, OPUNC08G19830, OPUNC04G27600, OPUNC06G16030, OPUNC06G25070, OPUNC09G00520, OPUNC11G07360, OPUNC05G08380, OPUNC09G13480, OPUNC06G23150,
OPUNC01G20940, OPUNC11G11370, OPUNC05G11150, OPUNC10G00020, OPUNC07G00680, OPUNC10G15610, OPUNC04G03020, OPUNC03G37910, OPUNC03G05750, OPUNC09G09360, EPlOPUG00000001868, OPUNC02G00240, OPUNC11G17300, OPUNC05G00960, OPUNC03G07120, OPUNC02G33600, OPUNC04G11210, OPUNC03G37460, EPlOPUG00000005201, OPUNC09G10250, OPUNC05G19590, OPUNC03G13130, OPUNC09G02500, OPUNC05G22300, OPUNC01G43620,
OPUNC05G00510, OPUNC12G03680, OPUNC02G08410, OPUNC02G18100, OPUNC05G00780, OPUNC07G22960, OPUNC07G23000, OPUNC02G34280, OPUNC07G20140, OPUNC06G23430, OPUNC05G01640, OPUNC03G22670, OPUNC10G12010, OPUNC04G09630, OPUNC12G04150, OPUNC01G19000, OPUNC11G18500, OPUNC03G27710, OPUNC01G08950, OPUNC01G21510, OPUNC06G09210, OPUNC03G12750, OPUNC02G16630, OPUNC10G00940, OPUNC11G19570,
OPUNC05G00290, OPUNC08G20840, OPUNC05G13610, OPUNC01G13800, OPUNC02G06220, OPUNC01G24940, OPUNC02G18830, OPUNC09G07600, OPUNC02G22330, OPUNC09G07290, OPUNC02G21610, OPUNC02G34730, OPUNC12G13160, OPUNC03G21000, OPUNC05G18500, OPUNC02G23300, OPUNC03G34100, OPUNC03G30970, OPUNC11G00950, OPUNC11G10750, OPUNC08G21710, EPlOPUG00000001989, OPUNC05G17290, OPUNC12G11460, OPUNC06G22360,
OPUNC05G04780, OPUNC02G07060, OPUNC01G18100, OPUNC01G07920, OPUNC02G32160, OPUNC03G03700, OPUNC03G14490, OPUNC07G17140, OPUNC11G12380, OPUNC01G31100, OPUNC04G11330, OPUNC09G07780, OPUNC03G37160, OPUNC07G01570, OPUNC03G19800, OPUNC05G20550, OPUNC11G06350, OPUNC06G13080, OPUNC01G07880, EPlOPUG00000004091, OPUNC07G25140, OPUNC10G16230, OPUNC09G16070, OPUNC09G15690, OPUNC07G20200,
OPUNC07G23510, OPUNC07G15740, OPUNC01G41020, OPUNC07G16650, OPUNC01G23680, OPUNC04G06910, OPUNC04G08630, OPUNC08G07240, OPUNC07G04520, OPUNC10G05300, OPUNC04G07330, OPUNC01G05590, OPUNC01G01070, OPUNC08G05890, OPUNC05G00100, OPUNC02G19160, EPlOPUG00000003109, OPUNC08G02620, OPUNC02G06210, OPUNC01G01660, OPUNC10G00960, OPUNC06G10040, OPUNC05G00800, OPUNC01G44300, OPUNC08G01730,
OPUNC08G21400, OPUNC10G14910, OPUNC09G05850, OPUNC11G13170, OPUNC01G22520, OPUNC09G11590, OPUNC06G04510, OPUNC01G25080, OPUNC07G21180, OPUNC05G07900, OPUNC08G12230, OPUNC11G05640, OPUNC02G35230, OPUNC02G14800, OPUNC09G14670, OPUNC02G34830, OPUNC01G00990, OPUNC06G13060, OPUNC11G19890, OPUNC03G31030, OPUNC03G24280, OPUNC02G02400, OPUNC01G08060, OPUNC02G14870, OPUNC09G13190,
EPlOPUG00000002394, OPUNC01G43220, OPUNC02G34020, OPUNC12G10350, OPUNC04G25860, OPUNC11G14530, OPUNC06G10100, OPUNC03G37170, OPUNC11G19000, OPUNC08G01970, OPUNC07G19080, OPUNC05G05670, OPUNC02G27400, OPUNC04G08230, OPUNC06G08530, OPUNC09G02530, OPUNC11G03250, OPUNC01G05220, OPUNC12G13450, OPUNC04G13760, OPUNC05G21090, OPUNC07G08730, OPUNC05G16230, OPUNC05G00790, OPUNC06G04130,
OPUNC09G13210, OPUNC10G16900, OPUNC11G14660, OPUNC07G00980, OPUNC12G05920, OPUNC02G31100, OPUNC07G22670, OPUNC12G12990, OPUNC05G09990, OPUNC03G34480, OPUNC06G22770, OPUNC04G18650, OPUNC07G19730, OPUNC09G17240, OPUNC04G11440, OPUNC03G35270, OPUNC03G26400, OPUNC12G04980, OPUNC04G13020, OPUNC03G17090, OPUNC12G06960, OPUNC05G13250, OPUNC06G17360, OPUNC03G22390, OPUNC04G13850,
OPUNC02G30550, OPUNC01G11680, OPUNC10G10490, OPUNC03G05340, OPUNC12G17910, OPUNC09G07580, OPUNC04G08160, OPUNC08G00460, OPUNC04G05090, OPUNC10G18140, OPUNC10G17410, OPUNC01G22510, OPUNC02G15320, OPUNC09G08800, OPUNC01G26670, OPUNC10G07880, OPUNC09G10160, OPUNC10G17210, OPUNC02G27470, OPUNC02G31160, OPUNC11G01400, OPUNC04G23710, OPUNC03G25950, OPUNC06G14660, OPUNC12G11090,
OPUNC09G09410, OPUNC12G17320, OPUNC04G21770, OPUNC02G09440, OPUNC05G01290, OPUNC03G03120, OPUNC12G06290, OPUNC02G01110, OPUNC09G14930, OPUNC01G29430, OPUNC11G07890, OPUNC11G01270, EPlOPUG00000003792, OPUNC03G08680, OPUNC06G04740, OPUNC01G42600, OPUNC01G24600, OPUNC01G41100, OPUNC11G00610, OPUNC01G20590, OPUNC09G00510, OPUNC01G23480, OPUNC05G13660, OPUNC02G31700, OPUNC12G17670,
OPUNC01G10200, OPUNC11G07510, OPUNC06G00060, OPUNC03G13300, OPUNC04G11720, OPUNC03G26390, OPUNC01G35870, OPUNC03G34230, OPUNC08G17500, orp1, OPUNC07G15400, OPUNC09G05740, OPUNC11G17240, OPUNC03G26010, OPUNC01G07380, OPUNC03G19830, OPUNC07G08830, EPlOPUG00000001017, OPUNC06G09680, OPUNC07G18710, OPUNC11G07750, OPUNC03G18000, OPUNC08G03480, OPUNC03G38230, OPUNC06G09240,
EPlOPUG00000001912, OPUNC03G16400, OPUNC03G01080, OPUNC08G18490, OPUNC02G21510, OPUNC05G18910, OPUNC02G10320, OPUNC12G18200, OPUNC03G08220, OPUNC01G07140, OPUNC02G05980, OPUNC10G10240, OPUNC05G14300, OPUNC02G00960, OPUNC06G17090, OPUNC03G31670, OPUNC12G03200, OPUNC10G17640, OPUNC02G27030, OPUNC05G11630, OPUNC12G14750, EPlOPUG00000004932, OPUNC11G13020, OPUNC09G09520, OPUNC02G02510,
OPUNC05G03070, OPUNC01G18290, OPUNC04G17270, OPUNC10G12260, OPUNC04G20640, OPUNC02G03330, OPUNC01G10100, OPUNC11G10380, OPUNC02G15840, OPUNC02G21530, OPUNC12G08120, OPUNC07G13330, OPUNC07G15800, OPUNC03G11640, OPUNC01G04980, OPUNC11G05080, OPUNC03G16340, OPUNC05G11660, OPUNC05G22500, OPUNC03G26870, OPUNC01G29660, OPUNC05G02250, OPUNC02G30600, OPUNC07G16820, OPUNC03G16260,
OPUNC05G23650, OPUNC12G15520, OPUNC03G34320, OPUNC04G20680, OPUNC01G40120, OPUNC01G24040, OPUNC09G08450, OPUNC10G17340, OPUNC07G03180, OPUNC06G13940, OPUNC10G10720, OPUNC06G02340, OPUNC06G06720, OPUNC03G21220, OPUNC02G33840, OPUNC01G04570, OPUNC11G10030, OPUNC08G01020, OPUNC03G16330, OPUNC06G25180, OPUNC04G10090, OPUNC11G12000, OPUNC08G02090, OPUNC06G06760, OPUNC04G07570,
OPUNC06G24900, OPUNC10G09450, OPUNC03G11520, OPUNC02G02780, OPUNC02G06240, OPUNC01G08520, OPUNC05G12500, OPUNC03G12660, OPUNC01G43030, OPUNC10G01890, OPUNC07G08420, OPUNC07G15080, OPUNC09G05090, OPUNC09G11150, OPUNC11G05760, OPUNC07G01540, EPlOPUG00000001456, OPUNC01G13050, OPUNC01G02090, OPUNC10G15120, OPUNC12G04380, OPUNC07G08500, OPUNC05G11920, OPUNC12G17400, OPUNC01G29820,
OPUNC05G07110, OPUNC07G19570, OPUNC01G04780, OPUNC07G25080, OPUNC05G01890, OPUNC05G22750, OPUNC03G23270, OPUNC07G22900, OPUNC09G08430, OPUNC06G16400, OPUNC03G23850, OPUNC05G00420, OPUNC08G04600, EPlOPUG00000002223, OPUNC04G07080, OPUNC10G03470, OPUNC03G07670, OPUNC08G20670, OPUNC12G04690, OPUNC01G19480, OPUNC01G10170, OPUNC12G07970, OPUNC01G25630, OPUNC09G00900, OPUNC12G04890
